Organism: Hyella patelloides LEGE 07179. Proteins placed by automatic annotation (unreviewed entries).

Sub-pathway: D-glyceraldehyde 3-phosphate and glycerone phosphate from D-glucose
Step 2 of 4: glucose-6-phosphate isomerase (EC 5.3.1.9). Genes: pgi (H1P_980015, A0A563W5N0)
  alpha-D-glucose 6-phosphate = beta-D-fructose 6-phosphate [RHEA:11816]
Step 3 of 4: 6-phosphofructokinase (EC 2.7.1.11). Genes: pfkA (H1P_170003, A0A563VN41)
  beta-D-fructose 6-phosphate + ATP = beta-D-fructose 1,6-bisphosphate + ADP + H(+) [RHEA:16109]
Step 4 of 4: fructose-bisphosphate aldolase (EC 4.1.2.13). Genes: fbaA (H1P_1820009, A0A563VP86), H1P_3300003 (A0A563VV92)
  beta-D-fructose 1,6-bisphosphate = D-glyceraldehyde 3-phosphate + dihydroxyacetone phosphate [RHEA:14729]

Sub-pathway: D-glyceraldehyde 3-phosphate from glycerone phosphate
Step 1 of 1: triose-phosphate isomerase (EC 5.3.1.1). Genes: tpiA (H1P_40009, A0A563VX53)
  D-glyceraldehyde 3-phosphate = dihydroxyacetone phosphate [RHEA:18585]

Sub-pathway: pyruvate from D-glyceraldehyde 3-phosphate
Step 2 of 5: phosphoglycerate kinase (EC 2.7.2.3). Genes: pgk (H1P_250015, A0A563VS38)
  (2R)-3-phosphoglycerate + ATP = (2R)-3-phospho-glyceroyl phosphate + ADP [RHEA:14801]
Step 3 of 5: phosphoglycerate mutase (2,3-diphosphoglycerate-dependent) (EC 5.4.2.11); phosphoglycerate mutase (2,3-diphosphoglycerate-independent) (EC 5.4.2.12). Genes: gpmI (H1P_2820010, A0A563VTF8), gpmA (H1P_3350006, A0A563VVL5), gpmA (H1P_700016, A0A563W3C5)
  (2R)-2-phosphoglycerate = (2R)-3-phosphoglycerate [RHEA:15901]
Step 4 of 5: phosphopyruvate hydratase (EC 4.2.1.11). Genes: eno (H1P_2030004, A0A563VQ98)
  (2R)-2-phosphoglycerate = phosphoenolpyruvate + H2O [RHEA:10164]
Step 5 of 5: pyruvate kinase (EC 2.7.1.40). Genes: pyk (H1P_1920003, A0A563VP93), pyk (H1P_700015, A0A563W3S2)
  pyruvate + ATP = phosphoenolpyruvate + ADP + H(+) [RHEA:18157]

Not placed at a step:
Other members. Genes: pfkA (H1P_1450016, A0A563VLN5)

Pathway: glycolysis (carbohydrate degradation) in Hyella patelloides LEGE 07179.
